RNA degradation - Leuconostoc lactis
KEGG pathway llf03018
Organism: Leuconostoc lactis (Prokaryotes > Bacteria > Bacilli > Leuconostoc)
Genes are placed on KEGG's reference pathway by orthology. The organism may not use every step.
Class: Genetic Information Processing > Folding, sorting and degradation

[Genes]
BCR17_05030: phosphopyruvate hydratase [K01689; EC 4.2.1.11]
BCR17_02125: ribonuclease R [K12573; EC 3.1.13.1]
BCR17_02325: ATP-dependent RNA helicase [K05592; EC 5.6.2.7]
BCR17_03680: ATP-dependent DNA helicase RecQ [K03654; EC 5.6.2.4]
BCR17_02115: ribonuclease Y [K18682; EC 3.1.-.-]
BCR17_01285: RNase J family beta-CASP ribonuclease [K12574; EC 3.1.-.-]
BCR17_05720: ribonuclease J [K12574; EC 3.1.-.-]
BCR17_07125: molecular chaperone DnaK [K04043]
BCR17_05425: chaperonin GroL [K04077; EC 5.6.1.7]
BCR17_05045: RNA degradosome polyphosphate kinase [K00937; EC 2.7.4.1]
